# Predicted complex CD3E-CRYGS-GP1BB
Organism: Homo sapiens
Complex Portal accession: CPX-18671

Components:
1. CD3E (T-cell surface glycoprotein CD3 epsilon chain, UniProt P07766)
2. GP1BB (Platelet glycoprotein Ib beta chain, UniProt P13224)
3. CRYGS (Gamma-crystallin S, UniProt P22914)

hu.MAP: huMAP3_09216.1
Evidence: machine learning method evidence used in automatic assertion (ECO:0008004)